Organism: Aspergillus aculeatus ATCC 16872. Proteins placed by automatic annotation (unreviewed entries).

Other members. Genes: ASPACDRAFT_81654 (A0A1L9WIC4), ASPACDRAFT_54618 (A0A1L9WJ79), ASPACDRAFT_125865 (A0A1L9WJH9), ASPACDRAFT_15112 (A0A1L9WKZ2), ASPACDRAFT_33968 (A0A1L9WLB4), ASPACDRAFT_32987 (A0A1L9WMI3), ASPACDRAFT_119903 (A0A1L9WVN7), ASPACDRAFT_115835 (A0A1L9WYL4), ASPACDRAFT_25994 (A0A1L9X066), ASPACDRAFT_1879144 (A0A1L9X3E6), ASPACDRAFT_40476 (A0A1L9X3W5), ASPACDRAFT_21753 (A0A1L9X5Z8), ASPACDRAFT_39590 (A0A1L9X699), ASPACDRAFT_1878849 (A0A1L9X6Z8), ASPACDRAFT_112577 (A0A1L9X781), ASPACDRAFT_109008 (A0A1L9X7M7), ASPACDRAFT_74121 (A0A1L9X7R2), ASPACDRAFT_20403 (A0A1L9X834), ASPACDRAFT_1892988 (A0A1L9X8G5), ASPACDRAFT_38543 (A0A1L9X9H8)

Pathway: glycosylphosphatidylinositol-anchor biosynthesis (glycolipid biosynthesis) in Aspergillus aculeatus ATCC 16872.
